Carbohydrate metabolism > starch metabolism > biosynthesis > starch synthase activities > starch synthase (SSIII)
Eucalyptus grandis, MapMan bin assignment (PLAZA 5.0)

Identifier: 3.2.2.4.3
Parent bin: Carbohydrate metabolism > starch metabolism > biosynthesis > starch synthase activities

Genes assigned to this bin (1):
- LOC104441404 (starch synthase 3, chloroplastic/amyloplastic)
